# Homologous recombination - Bradyrhizobium daqingense
KEGG pathway bdg03440
Organism: Bradyrhizobium daqingense (Prokaryotes > Bacteria > Alphaproteobacteria > Bradyrhizobium)
Derived from the reference map by orthology, which does not show that the pathway is active here.
Only part of this genome's gene assignments is listed here.
Class: Genetic Information Processing > Replication and repair

Genes
- pnp (LPJ38_03605): polyribonucleotide nucleotidyltransferase [K00962; EC 2.7.7.8]
- ruvC (LPJ38_37785): crossover junction endodeoxyribonuclease RuvC [K01159; EC 3.1.21.10]
- dnaG (LPJ38_11220): DNA primase [K02316; EC 2.7.7.101]
- polA (LPJ38_07960): DNA polymerase I [K02335; EC 2.7.7.7]
- dnaE (LPJ38_26050): DNA polymerase III subunit alpha [K02337; EC 2.7.7.7]
- dnaN (LPJ38_03385): DNA polymerase III subunit beta [K02338; EC 2.7.7.7]
- holA (LPJ38_04445): DNA polymerase III subunit delta [K02340; EC 2.7.7.7]
- dnaQ (LPJ38_04390): DNA polymerase III subunit epsilon [K02342; EC 2.7.7.7]
- ruvA (LPJ38_37780): Holliday junction branch migration protein RuvA [K03550]
- ruvB (LPJ38_37775): holliday junction DNA helicase RuvB [K03551; EC 5.6.2.4]
- recA (LPJ38_30940): recombination protein RecA [K03553]
- LPJ38_25310: AAA family ATPase [K03581; EC 3.1.11.5]
- recO (LPJ38_27330): DNA repair protein RecO (recombination protein O) [K03584]
- recF (LPJ38_03390): DNA replication and repair protein RecF [K03629]
- recN (LPJ38_14425): DNA repair protein RecN (Recombination protein N) [K03631]
- recG (LPJ38_25040): ATP-dependent DNA helicase RecG [K03655; EC 5.6.2.4]
- LPJ38_29010: ATP-dependent helicase [K03657; EC 5.6.2.4]
- recR (LPJ38_08050): recombination protein RecR [K06187]
- recJ (LPJ38_23790): single-stranded-DNA-specific exonuclease [K07462; EC 3.1.-.-]
- addA (LPJ38_03750): ATP-dependent helicase/nuclease subunit A [K16898; EC 5.6.2.4, 3.1.-.-]
- addB (LPJ38_03745): ATP-dependent helicase/nuclease subunit B [K16899; EC 5.6.2.4, 3.1.-.-]
